A KEGG organism pathway
Organism: Microbacterium elymi (Prokaryotes > Bacteria > Actinomycetota > Microbacterium)
Projected from a reference pathway through KEGG orthologs, so not all of it need apply to this organism.
Only part of this genome's gene assignments is listed here.

## Reaction sequence 1 (genes listed for only part of it)
1) L-Arginine => L-Ornithine. L-Arginine + H2O <=> L-Ornithine + Urea (R00551, EC 3.5.3.1). Catalysed by arginase: L2X98_20660. Alternatively: L-Arginine + 2 H2O <=> L-Ornithine + CO2 + 2 Ammonia (R13308, EC 3.5.3.27). Catalysed by arginine dihydrolase: L2X98_29175.
2) L-Ornithine => Putrescine. Reaction R00670.

## Further reactions
* N4-Acetylaminobutanal => 4-Acetamidobutanoate. N4-Acetylaminobutanal + NAD+ + H2O <=> 4-Acetamidobutanoate + NADH + H+ (R05050, EC 1.2.1.3). Catalysed by aldehyde dehydrogenase (NAD+): L2X98_31165.
* L-Ornithine <=> L-Glutamate 5-semialdehyde. L-Ornithine + 2-Oxoglutarate <=> L-Glutamate 5-semialdehyde + L-Glutamate (R00667, EC 2.6.1.13). Catalysed by ornithine--oxo-acid transaminase: rocD (L2X98_29180).
* 4-Guanidinobutanamide => 4-Guanidinobutanoate. 4-Guanidinobutanamide + H2O <=> 4-Guanidinobutanoate + Ammonia (R03180, EC 3.5.1.4). Catalysed by amidase: L2X98_31385, L2X98_31625.
* Putrescine => 4-Aminobutyraldehyde. Putrescine + Oxygen + H2O <=> 4-Aminobutyraldehyde + Ammonia + Hydrogen peroxide (R01151, EC 1.4.3.10). Catalysed by putrescine oxidase: L2X98_00575.
* 4-Aminobutyraldehyde => 4-Aminobutanoate. 4-Aminobutyraldehyde + NADP+ + H2O <=> 4-Aminobutanoate + NADPH + H+ (R01986, EC 1.2.1.3). Catalysed by aldehyde dehydrogenase (NAD+): L2X98_31165.
* 4-Aminobutyraldehyde => 4-Aminobutanoate. 4-Aminobutyraldehyde + NAD+ + H2O <=> 4-Aminobutanoate + NADH + H+ (R02549, EC 1.2.1.3). Catalysed by aldehyde dehydrogenase (NAD+): L2X98_31165.
* Putrescine => N-Acetylputrescine. Acetyl-CoA + Putrescine <=> CoA + N-Acetylputrescine (R01154, EC 2.3.1.57). Catalysed by diamine N-acetyltransferase: L2X98_09750.
* Peptide => L-Proline. Peptide + H2O <=> L-Proline + Peptide (R00135, EC 3.4.11.5). Catalysed by proline iminopeptidase: L2X98_30275.

Name of this pathway: Arginine and proline metabolism - Microbacterium elymi
KEGG pathway mely00330
Class: Metabolism > Amino acid metabolism
